# Pyrimidine metabolism - Seriola dumerili (greater amberjack)
KEGG pathway sdu00240
Organism: Seriola dumerili (greater amberjack) (Eukaryotes > Animals > Fishes > other Teleostei)
The steps and any description are KEGG's general ones. This genome's genes are matched to them by orthology.
Class: Metabolism > Nucleotide metabolism

Pyrimidine degradation, uracil => beta-alanine, thymine => 3-aminoisobutanoate (module M00046, complete in this genome)
Step 1: Uracil <=> 5,6-Dihydrouracil. 5,6-Dihydrouracil + NADP+ <=> Uracil + NADPH + H+ (R00978, EC 1.3.1.2). Catalysed by dihydropyrimidine dehydrogenase (NADP+): dpydb (111239137).
Step 2: 5,6-Dihydrouracil <=> 3-Ureidopropionate. 5,6-Dihydrouracil + H2O <=> 3-Ureidopropionate (R02269, EC 3.5.2.2). Catalysed by dihydropyrimidinase: dpys (111227831).
Step 3: 3-Ureidopropionate => beta-Alanine. 3-Ureidopropionate + H2O <=> beta-Alanine + CO2 + Ammonia (R00905, EC 3.5.1.6). Catalysed by beta-ureidopropionase: upb1 (111228242).
Step 4: New starting compound: Thymine <=> (R)-5,6-Dihydrothymine. (R)-5,6-Dihydrothymine + NADP+ <=> Thymine + NADPH + H+ (R01415, EC 1.3.1.2). Catalysed by dihydropyrimidine dehydrogenase (NADP+): dpydb.
Step 5: (R)-5,6-Dihydrothymine <=> (R)-3-Ureidoisobutyrate. (R)-5,6-Dihydrothymine + H2O <=> (R)-3-Ureidoisobutyrate (R03055, EC 3.5.2.2). Catalysed by dihydropyrimidinase: dpys.
Step 6: (R)-3-Ureidoisobutyrate => (R)-3-Amino-2-methylpropanoate. (R)-3-Ureidoisobutyrate + H2O <=> (R)-3-Amino-2-methylpropanoate + CO2 + Ammonia (R04666, EC 3.5.1.6). Catalysed by beta-ureidopropionase: upb1.

Pyrimidine deoxyribonucleotide biosynthesis, UDP => dTTP (module M00938, complete in this genome)
Step 1: UDP => dUDP. dUDP + Thioredoxin disulfide + H2O <=> Thioredoxin + UDP (R02018, EC 1.17.4.1). Catalysed by ribonucleoside-diphosphate reductase subunit M1: 111234317, 111238155; ribonucleoside-diphosphate reductase subunit M2: rrm2b (111223351), 111238436.
Step 2: dUDP <=> dUTP. ATP + dUDP <=> ADP + dUTP (R02331, EC 2.7.4.6). Catalysed by nucleoside-diphosphate kinase: 111219713, 111226863, nme4 (111230191), nme3 (111230194), nme7 (111238441), nme6 (111239297); adenylate/nucleoside-diphosphate kinase: ak9 (111236713).
Step 3: dUTP => dUMP. dUTP + H2O <=> dUMP + Diphosphate (R02100, EC 3.6.1.23). Catalysed by dUTP diphosphatase: dut (111238677).
Step 4: dUMP => dTMP. dUMP + 5,10-Methylenetetrahydrofolate <=> Dihydrofolate + dTMP (R02101, EC 2.1.1.45). Catalysed by thymidylate synthase: tyms (111237835).
Step 5: dTMP => dTDP. ATP + dTMP <=> ADP + dTDP (R02094, EC 2.7.4.9). Catalysed by dTMP kinase: dtymk (111231993).
Step 6: dTDP <=> dTTP. ATP + dTDP <=> ADP + dTTP (R02093, EC 2.7.4.6). Catalysed by nucleoside-diphosphate kinase: 111219713, 111226863, nme4, nme3, nme7, nme6; adenylate/nucleoside-diphosphate kinase: ak9.

Pyrimidine ribonucleotide biosynthesis, UMP => UDP/UTP,CDP/CTP (module M00052, complete in this genome)
Step 1: UMP <=> UDP. ATP + UMP <=> ADP + UDP (R00158, EC 2.7.4.14). Catalysed by UMP-CMP kinase: cmpk1 (111229038); UMP-CMP kinase 2, mitochondrial: cmpk2 (111225531).
Step 2: UDP <=> UTP. ATP + UDP <=> ADP + UTP (R00156, EC 2.7.4.6). Catalysed by nucleoside-diphosphate kinase: 111219713, 111226863, nme4, nme3, nme7, nme6; adenylate/nucleoside-diphosphate kinase: ak9.
Step 3: UTP => CTP. ATP + UTP + Ammonia <=> ADP + Orthophosphate + CTP (R00571, EC 6.3.4.2). Catalysed by CTP synthase: ctps1a (111230572), ctps1b (111235769). Alternatively: ATP + UTP + L-Glutamine + H2O <=> ADP + Orthophosphate + CTP + L-Glutamate (R00573, EC 6.3.4.2). Catalysed by CTP synthase: ctps1a, ctps1b.
Step 4: CTP <=> CDP. ATP + CDP <=> ADP + CTP (R00570, EC 2.7.4.6). Catalysed by nucleoside-diphosphate kinase: 111219713, 111226863, nme4, nme3, nme7, nme6; adenylate/nucleoside-diphosphate kinase: ak9.

Deoxyribonucleotide biosynthesis, ADP/GDP/CDP/UDP => dATP/dGTP/dCTP/dUTP (module M00053, complete in this genome)
Step 1: ADP => dADP. dADP + Thioredoxin disulfide + H2O <=> Thioredoxin + ADP (R02017, EC 1.17.4.1). Catalysed by ribonucleoside-diphosphate reductase subunit M1: 111234317, 111238155; ribonucleoside-diphosphate reductase subunit M2: rrm2b, 111238436.
Step 2: dADP => dATP. ATP + dADP <=> ADP + dATP (R01137, EC 2.7.4.6). Catalysed by nucleoside-diphosphate kinase: 111219713, 111226863, nme4, nme3, nme7, nme6; adenylate/nucleoside-diphosphate kinase: ak9.
Step 3: New starting compound: GDP => dGDP. dGDP + Thioredoxin disulfide + H2O <=> GDP + Thioredoxin (R02019, EC 1.17.4.1). Catalysed by ribonucleoside-diphosphate reductase subunit M1: 111234317, 111238155; ribonucleoside-diphosphate reductase subunit M2: rrm2b, 111238436.
Step 4: dGDP => dGTP. ATP + dGDP <=> ADP + dGTP (R01857, EC 2.7.4.6). Catalysed by nucleoside-diphosphate kinase: 111219713, 111226863, nme4, nme3, nme7, nme6; adenylate/nucleoside-diphosphate kinase: ak9.
Step 5: New starting compound: CDP => dCDP. dCDP + Thioredoxin disulfide + H2O <=> Thioredoxin + CDP (R02024, EC 1.17.4.1). Catalysed by ribonucleoside-diphosphate reductase subunit M1: 111234317, 111238155; ribonucleoside-diphosphate reductase subunit M2: rrm2b, 111238436.
Step 6: dCDP <=> dCTP. ATP + dCDP <=> ADP + dCTP (R02326, EC 2.7.4.6). Catalysed by nucleoside-diphosphate kinase: 111219713, 111226863, nme4, nme3, nme7, nme6; adenylate/nucleoside-diphosphate kinase: ak9.
Step 7: New starting compound: UDP => dUDP. Reaction R02018 (111234317, 111238155, rrm2b, 111238436), as in step 1 of module M00938.
Step 8: dUDP <=> dUTP. Reaction R02331 (111219713, 111226863, nme4, nme3, nme7, nme6, ak9), as in step 2 of module M00938.

De novo pyrimidine biosynthesis, glutamine (+ PRPP) => UMP (module M00051, partly present)
Step 1: L-Glutamine => Carbamoyl phosphate. 2 ATP + L-Glutamine + HCO3- + H2O <=> 2 ADP + Orthophosphate + L-Glutamate + Carbamoyl phosphate (R00575, EC 6.3.5.5). Catalysed by carbamoyl-phosphate synthase / aspartate carbamoyltransferase / dihydroorotase: cad (111235926).
Step 2: Carbamoyl phosphate => N-Carbamoyl-L-aspartate. Carbamoyl phosphate + L-Aspartate <=> Orthophosphate + N-Carbamoyl-L-aspartate (R01397, EC 2.1.3.2). Catalysed by carbamoyl-phosphate synthase / aspartate carbamoyltransferase / dihydroorotase: cad.
Step 3: N-Carbamoyl-L-aspartate <=> (S)-Dihydroorotate. (S)-Dihydroorotate + H2O <=> N-Carbamoyl-L-aspartate (R01993, EC 3.5.2.3). Catalysed by carbamoyl-phosphate synthase / aspartate carbamoyltransferase / dihydroorotase: cad.
Step 4: (S)-Dihydroorotate <=> Orotate. (S)-Dihydroorotate + Quinone <=> Orotate + Hydroquinone (R01868, EC 1.3.5.2). Catalysed by dihydroorotate dehydrogenase: dhodh (111238431).
Step 5: Orotate + 5-Phospho-alpha-D-ribose 1-diphosphate <=> Orotidine 5'-phosphate. Orotidine 5'-phosphate + Diphosphate <=> Orotate + 5-Phospho-alpha-D-ribose 1-diphosphate (R01870, EC 2.4.2.10). Catalysed by uridine monophosphate synthetase: umps (111218867), 111218868.
Step 6: Orotidine 5'-phosphate => UMP. Orotidine 5'-phosphate <=> UMP + CO2 (R00965, EC 4.1.1.23). Catalysed by uridine monophosphate synthetase: umps, 111218868.

Further reactions
- UMP => Uridine. UMP + H2O <=> Uridine + Orthophosphate (R00963, EC 3.1.3.5). Catalysed by 5'-nucleotidase: 111216476, nt5m (111220264), 111225369, 111225572, nt5c2b (111229450), nt5c1aa (111233203), nt5c2l1 (111234169), 111235943, nt5c2a (111239206); 5'-nucleotidase: 111225877, nt5e (111240130).
- Uridine => UMP. ATP + Uridine <=> ADP + UMP (R00964, EC 2.7.1.48). Catalysed by uridine kinase: uckl1b (111217298), uck2b (111228868), uck2a (111232017), uckl1a (111234924), uck1 (111237354), si:ch211-243j20.2 (111240407).
- Uracil <=> Pseudouridine 5'-phosphate. Uracil + D-Ribose 5-phosphate <=> Pseudouridine 5'-phosphate + H2O (R01055, EC 4.2.1.70). Catalysed by pseudouridylate synthase / pseudouridine kinase: zgc:136858 (111229699).
- Uridine => UMP. UTP + Uridine <=> UDP + UMP (R00967). Catalysed by uridine kinase: uckl1b, uck2b, uck2a, uckl1a, uck1, si:ch211-243j20.2.
- Uridine => UMP. GTP + Uridine <=> GDP + UMP (R00968, EC 2.7.1.48). Catalysed by uridine kinase: uckl1b, uck2b, uck2a, uckl1a, uck1, si:ch211-243j20.2.
- Uridine => UMP. ITP + Uridine <=> IDP + UMP (R00970). Catalysed by uridine kinase: uckl1b, uck2b, uck2a, uckl1a, uck1, si:ch211-243j20.2.
- Uridine <=> Uracil. Uridine + Orthophosphate <=> Uracil + alpha-D-Ribose 1-phosphate (R01876, EC 2.4.2.3). Catalysed by uridine phosphorylase: upp2 (111218877), 111236781, 111236782.
- Uridine => UMP. dGTP + Uridine <=> dGDP + UMP (R01880). Catalysed by uridine kinase: uckl1b, uck2b, uck2a, uckl1a, uck1, si:ch211-243j20.2.
- Uridine => UMP. dTTP + Uridine <=> dTDP + UMP (R02097). Catalysed by uridine kinase: uckl1b, uck2b, uck2a, uckl1a, uck1, si:ch211-243j20.2.
- Uridine => UMP. dCTP + Uridine <=> dCDP + UMP (R02327). Catalysed by uridine kinase: uckl1b, uck2b, uck2a, uckl1a, uck1, si:ch211-243j20.2.
- Uridine => UMP. dUTP + Uridine <=> dUDP + UMP (R02332). Catalysed by uridine kinase: uckl1b, uck2b, uck2a, uckl1a, uck1, si:ch211-243j20.2.
- UDP => UMP. UDP + H2O <=> UMP + Orthophosphate (R00155, EC 3.6.1.5, 3.6.1.6). Catalysed by apyrase: entpd1 (111220166), entpd3 (111227750); ectonucleoside triphosphate diphosphohydrolase 5/6: entpd6 (111224199), entpd5a (111225967), 111238571; soluble calcium-activated nucleotidase 1: cant1a (111227038), cant1b (111229434); ectonucleoside triphosphate diphosphohydrolase 4: entpd4 (111227880).
- dUMP => dUDP. ATP + dUMP <=> ADP + dUDP (R02098, EC 2.7.4.9). Catalysed by dTMP kinase: dtymk.
- dUMP => Deoxyuridine. dUMP + H2O <=> Deoxyuridine + Orthophosphate (R02102, EC 3.1.3.5, 3.1.3.89). Catalysed by 5'-nucleotidase: 111216476, nt5m, 111225369, 111225572, nt5c2b, nt5c1aa, nt5c2l1, 111235943, nt5c2a; 5'-deoxynucleotidase: hddc2 (111237955); 5'-nucleotidase: 111225877, nt5e.
- Deoxyuridine => dUMP. ATP + Deoxyuridine <=> ADP + dUMP (R02099, EC 2.7.1.21). Catalysed by thymidine kinase: tk1 (111229223), tk2 (111239224).
- Deoxyuridine <=> Uracil. Deoxyuridine + Orthophosphate <=> Uracil + 2-Deoxy-D-ribose 1-phosphate (R02484, EC 2.4.2.3, 2.4.2.4). Catalysed by uridine phosphorylase: upp2, 111236781, 111236782; thymidine phosphorylase: tymp (111224845).
- dTMP => Thymidine. dTMP + H2O <=> Thymidine + Orthophosphate (R01569, EC 3.1.3.5, 3.1.3.89). Catalysed by 5'-nucleotidase: 111216476, nt5m, 111225369, 111225572, nt5c2b, nt5c1aa, nt5c2l1, 111235943, nt5c2a; 5'-deoxynucleotidase: hddc2; 5'-nucleotidase: 111225877, nt5e.
- Thymidine => dTMP. ATP + Thymidine <=> ADP + dTMP (R01567, EC 2.7.1.21). Catalysed by thymidine kinase: tk1, tk2.
- Thymidine <=> Thymine + 2-Deoxy-D-ribose 1-phosphate. Thymidine + Orthophosphate <=> Thymine + 2-Deoxy-D-ribose 1-phosphate (R01570, EC 2.4.2.4). Catalysed by thymidine phosphorylase: tymp.
- dTDP => dTMP. dTDP + H2O <=> dTMP + Orthophosphate (R02092, EC 3.6.1.5). Catalysed by apyrase: entpd1, entpd3.
- dTTP => dTDP. dTTP + H2O <=> dTDP + Orthophosphate (R02095, EC 3.6.1.5). Catalysed by apyrase: entpd1, entpd3.
- dTTP => dTMP. dTTP + H2O <=> dTMP + Diphosphate (R11323, EC 3.6.1.9, 3.6.1.-). Catalysed by ectonucleotide pyrophosphatase/phosphodiesterase family member 1/3: enpp1 (111216326), 111230651; putative bifunctional nucleoside triphosphate pyrophosphatase / methyltransferase: asmtl (111218733).
- UTP => UDP. UTP + H2O <=> UDP + Orthophosphate (R00159, EC 3.6.1.5). Catalysed by apyrase: entpd1, entpd3.
- UTP => UMP. UTP + H2O <=> UMP + Diphosphate (R00662, EC 3.6.1.9, 3.6.1.-). Catalysed by ectonucleotide pyrophosphatase/phosphodiesterase family member 1/3: enpp1, 111230651; putative bifunctional nucleoside triphosphate pyrophosphatase / methyltransferase: asmtl.
- CTP => CMP. CTP + H2O <=> CMP + Diphosphate (R00515, EC 3.6.1.9, 3.6.1.-). Catalysed by ectonucleotide pyrophosphatase/phosphodiesterase family member 1/3: enpp1, 111230651; putative bifunctional nucleoside triphosphate pyrophosphatase / methyltransferase: asmtl.
- Cytidine => CMP. ATP + Cytidine <=> ADP + CMP (R00513, EC 2.7.1.48). Catalysed by uridine kinase: uckl1b, uck2b, uck2a, uckl1a, uck1, si:ch211-243j20.2.
- CMP => Cytidine. CMP + H2O <=> Cytidine + Orthophosphate (R00511, EC 3.1.3.5, 3.1.3.91). Catalysed by 5'-nucleotidase: 111216476, nt5m, 111225369, 111225572, nt5c2b, nt5c1aa, nt5c2l1, 111235943, nt5c2a; 5'-nucleotidase: 111225877, nt5e; 7-methylguanosine nucleotidase: nt5c3b (111217626), 111219610, nt5c3a (111222424).
- Cytidine => CMP. UTP + Cytidine <=> UDP + CMP (R00516). Catalysed by uridine kinase: uckl1b, uck2b, uck2a, uckl1a, uck1, si:ch211-243j20.2.
- CMP <=> CDP. ATP + CMP <=> ADP + CDP (R00512, EC 2.7.4.14). Catalysed by UMP-CMP kinase: cmpk1; UMP-CMP kinase 2, mitochondrial: cmpk2.
- CDP => CMP. CDP + H2O <=> CMP + Orthophosphate (R00514, EC 3.6.1.5). Catalysed by apyrase: entpd1, entpd3.
- dCTP => dCMP. dCTP + H2O <=> dCMP + Diphosphate (R01668, EC 3.6.1.12). Catalysed by dCTP diphosphatase: dctpp1 (111216683).
- dCMP => dUMP. dCMP + H2O <=> dUMP + Ammonia (R01663, EC 3.5.4.12). Catalysed by dCMP deaminase: 111217958, dctd (111230465).
- dCMP => Deoxycytidine. dCMP + H2O <=> Deoxycytidine + Orthophosphate (R01664, EC 3.1.3.5, 3.1.3.89). Catalysed by 5'-nucleotidase: 111216476, nt5m, 111225369, 111225572, nt5c2b, nt5c1aa, nt5c2l1, 111235943, nt5c2a; 5'-deoxynucleotidase: hddc2; 5'-nucleotidase: 111225877, nt5e.
- Deoxycytidine => dCMP. ATP + Deoxycytidine <=> ADP + dCMP (R01666, EC 2.7.1.74). Catalysed by deoxycitidine/deoxyadenosine/deoxyguanosine kinase: dck (111220806), zgc:110540 (111239543).
- dCMP <=> dCDP. ATP + dCMP <=> ADP + dCDP (R01665, EC 2.7.4.14). Catalysed by UMP-CMP kinase: cmpk1; UMP-CMP kinase 2, mitochondrial: cmpk2.
- 2'-Deoxy-5-hydroxymethylcytidine-5'-diphosphate => 2'-Deoxy-5-hydroxymethylcytidine-5'-triphosphate. 2'-Deoxy-5-hydroxymethylcytidine-5'-diphosphate + ATP <=> 2'-Deoxy-5-hydroxymethylcytidine-5'-triphosphate + ADP (R00139, EC 2.7.4.6). Catalysed by nucleoside-diphosphate kinase: 111219713, 111226863, nme4, nme3, nme7, nme6.
- Deoxycytidine => Deoxyuridine. Deoxycytidine + H2O <=> Deoxyuridine + Ammonia (R02485, EC 3.5.4.5). Catalysed by cytidine deaminase: cda (111221820), zgc:103586 (111235651).
- Cytidine => CMP. GTP + Cytidine <=> GDP + CMP (R00517, EC 2.7.1.48). Catalysed by uridine kinase: uckl1b, uck2b, uck2a, uckl1a, uck1, si:ch211-243j20.2.
- Cytidine => CMP. dATP + Cytidine <=> dADP + CMP (R01548). Catalysed by uridine kinase: uckl1b, uck2b, uck2a, uckl1a, uck1, si:ch211-243j20.2.
- Cytidine => Uridine. Cytidine + H2O <=> Uridine + Ammonia (R01878, EC 3.5.4.5). Catalysed by cytidine deaminase: cda, zgc:103586.
- Cytidine => CMP. dGTP + Cytidine <=> dGDP + CMP (R02091). Catalysed by uridine kinase: uckl1b, uck2b, uck2a, uckl1a, uck1, si:ch211-243j20.2.
- Cytidine => CMP. dCTP + Cytidine <=> dCDP + CMP (R02371). Catalysed by uridine kinase: uckl1b, uck2b, uck2a, uckl1a, uck1, si:ch211-243j20.2.
- Cytidine => CMP. dUTP + Cytidine <=> dUDP + CMP (R02372). Catalysed by uridine kinase: uckl1b, uck2b, uck2a, uckl1a, uck1, si:ch211-243j20.2.
- CTP => CDP. CTP + H2O <=> CDP + Orthophosphate (R00569, EC 3.6.1.5). Catalysed by apyrase: entpd1, entpd3.
- P1,P4-Bis(5'-uridyl) tetraphosphate => UTP. P1,P4-Bis(5'-uridyl) tetraphosphate + H2O <=> UTP + UMP (R00969, EC 3.6.1.17). Catalysed by bis(5'-nucleosidyl)-tetraphosphatase: nudt2 (111221872).
- Pseudouridine => Pseudouridine 5'-phosphate. ATP + Pseudouridine <=> ADP + Pseudouridine 5'-phosphate (R03315, EC 2.7.1.83). Catalysed by pseudouridylate synthase / pseudouridine kinase: zgc:136858.

Compounds on the reference map, across all species
UDP; DNA; RNA; CMP; CTP; L-Glutamine; UTP; Urea; beta-Alanine; UMP; Uracil; CDP; 5-Phospho-alpha-D-ribose 1-diphosphate; Carbamoyl phosphate; Thymine; Thymidine; 3-Oxopropanoate; dCMP; Orotate; Uridine; (S)-Dihydroorotate; dTDP; dTMP; dUMP; Cytosine; Malonate; 5,6-Dihydrouracil; N-Carbamoyl-L-aspartate; dCTP; dTTP; dUTP; Cytidine; Deoxyuridine; 2-Deoxy-D-ribose 1-phosphate; dCDP; Barbiturate; Deoxycytidine; 3',5'-Cyclic CMP; 3-Hydroxypropanoate; Orotidine 5'-phosphate; Pseudouridine 5'-phosphate; (R)-3-Amino-2-methylpropanoate; dUDP; 3'-UMP; Carbamate; Pseudouridine; Methylmalonate; 2',3'-Cyclic CMP; 2',3'-Cyclic UMP; 5-Methylcytosine; 3-Ureidopropionate; 5-Hydroxymethyldeoxycytidylate; 5-Methylbarbiturate; 3'-CMP; P1,P4-Bis(5'-uridyl) tetraphosphate; 2'-Deoxy-5-hydroxymethylcytidine-5'-diphosphate; 2'-Deoxy-5-hydroxymethylcytidine-5'-triphosphate; 3-Oxo-3-ureidopropanoate; (Z)-3-Ureidoacrylate peracid; (Z)-3-Peroxyaminoacrylate; Aminoacrylate; Ureidoacrylate; 3-Oxo-3-ureidoisobutyrate; (R)-5,6-Dihydrothymine; (R)-3-Ureidoisobutyrate; 3',5'-Cyclic UMP

Modules complete in this genome
- Pyrimidine degradation, uracil => beta-alanine, thymine => 3-aminoisobutanoate (M00046)
- Pyrimidine ribonucleotide biosynthesis, UMP => UDP/UTP,CDP/CTP (M00052)
- Deoxyribonucleotide biosynthesis, ADP/GDP/CDP/UDP => dATP/dGTP/dCTP/dUTP (M00053)
- Pyrimidine deoxyribonucleotide biosynthesis, UDP => dTTP (M00938)

Related pathways
- Pentose phosphate pathway; Arginine biosynthesis; Alanine, aspartate and glutamate metabolism; Valine, leucine and isoleucine degradation; beta-Alanine metabolism
